Carbohydrate metabolism > nucleotide sugar biosynthesis > UDP-D-glucuronic acid biosynthesis > myo-inositol oxidation pathway (MIOP)
Lotus japonicus, MapMan bin assignment (PLAZA 5.0)

Identifier: 3.13.3.2
Parent bin: Carbohydrate metabolism > nucleotide sugar biosynthesis > UDP-D-glucuronic acid biosynthesis
Child terms with annotated genes: Carbohydrate metabolism > nucleotide sugar biosynthesis > UDP-D-glucuronic acid biosynthesis > myo-inositol oxidation pathway (MIOP) > myo-inositol oxygenase (4); Carbohydrate metabolism > nucleotide sugar biosynthesis > UDP-D-glucuronic acid biosynthesis > myo-inositol oxidation pathway (MIOP) > D-glucuronic acid kinase (1); Carbohydrate metabolism > nucleotide sugar biosynthesis > UDP-D-glucuronic acid biosynthesis > myo-inositol oxidation pathway (MIOP) > multifunctional UDP-monosaccharide pyrophosphorylase (1)

Carbohydrate metabolism > nucleotide sugar biosynthesis > UDP-D-glucuronic acid biosynthesis > myo-inositol oxidation pathway (MIOP) > myo-inositol oxygenase (4):
- Lj3g0009251
- Lj2g0020184
- Lj2g0000270
- Lj4g0011282

Carbohydrate metabolism > nucleotide sugar biosynthesis > UDP-D-glucuronic acid biosynthesis > myo-inositol oxidation pathway (MIOP) > D-glucuronic acid kinase (1):
Lj2g0024676

Carbohydrate metabolism > nucleotide sugar biosynthesis > UDP-D-glucuronic acid biosynthesis > myo-inositol oxidation pathway (MIOP) > multifunctional UDP-monosaccharide pyrophosphorylase (1):
Lj1g0006497
